Organism: Physcomitrium patens
Source: MapMan bin assignment (PLAZA 5.0)

Genes assigned to this bin (3):
- LOC112277019 (uncharacterized LOC112277019)
- LOC112275646 (uncharacterized LOC112275646)
- LOC112285614 (uncharacterized LOC112285614)

MapMan bin: Protein biosynthesis > organelle machinery > plastidial ribosome > large ribosomal subunit proteome > component psRPL4
Identifier: 17.7.2.1.4
Parent bin: Protein biosynthesis > organelle machinery > plastidial ribosome > large ribosomal subunit proteome
